KBase model GCF_000767275.2: Inorganic Ion Transport and Metabolism
Organism: Fervidobacterium islandicum
7 reactions and 9 genes.
The model file names no subsystems; reactions are grouped by the subsystem or pathway that their identifiers have in BiGG, VMH, KEGG or MetaCyc, so a group may be only a fragment of its pathway.

1. Cadmium-translocating P-type ATPase (rxn05516_c0), EC 3.6.3.3, 3.6.3.46, 3.A.3.-.-
   H2O [cytosol] + ATP [cytosol] + Cd2+ [cytosol] -> ADP [cytosol] + Phosphate [cytosol] + H+ [cytosol] + Cd2+ [extracellular space]
   Genes: NA23_RS08795

2. iron (II) transport via ABC system (rxn05555_c0)
   H2O [cytosol] + ATP [cytosol] + Fe2+ [extracellular space] -> ADP [cytosol] + Phosphate [cytosol] + H+ [cytosol] + Fe2+ [cytosol]
   Genes: NA23_RS03830

3. phosphate-transporting ATPase (rxn05145_c0), EC 3.6.3.27, 3.A.1.7.-, 7.3.2.1
   H2O [cytosol] + ATP [cytosol] + Phosphate [extracellular space] <-> ADP [cytosol] + 2 Phosphate [cytosol] + H+ [cytosol]
   Genes: NA23_RS08945 and NA23_RS08930 and NA23_RS08940 and NA23_RS08935

4. zinc transport via ABC system (rxn05150_c0), EC 3.A.1.15.-, 7.2.2.s
   H2O [cytosol] + ATP [cytosol] + Zn2+ [extracellular space] -> ADP [cytosol] + Phosphate [cytosol] + Zn2+ [cytosol] + H+ [cytosol]
   Genes: NA23_RS05940 and NA23_RS05950 and NA23_RS05945

5. ATP phosphohydrolase (ferric-ion-transporting) (rxn05195_c0), EC 3.6.3.30, 7.2.2.e
   H2O [cytosol] + ATP [cytosol] + fe3 [extracellular space] -> ADP [cytosol] + Phosphate [cytosol] + H+ [cytosol] + fe3 [cytosol]

6. Mercury (Hg+2) ABC transporter (rxn10343_c0)
   H2O [cytosol] + ATP [cytosol] + Hg2+ [cytosol] -> ADP [cytosol] + Phosphate [cytosol] + H+ [cytosol] + Hg2+ [extracellular space]
   Genes: NA23_RS08795

7. Hydrogen sulfide oxidation (rxn08688_c0)
   Sulfate + H+ -> 2 O2 + H2S  (cytosol)

Genes: NA23_RS08795, NA23_RS03830, NA23_RS08945, NA23_RS08930, NA23_RS08940, NA23_RS08935, NA23_RS05940, NA23_RS05950, NA23_RS05945